2-oxoisovalerate decarboxylation to isobutanoyl-CoA

Organism: Amborella trichopoda
Source: AmborellaCyc enzyme list, placed on PMN pathways by enzyme name (computationally predicted pathway/genome database)

Steps:
1. 3-methyl-2-oxobutanoate + a [BCAA dehydrogenase E2 protein] N6-lipoyl-L-lysine + H+ => an [apo BCAA dehydrogenase E2 protein] N6-S-[2-methylpropanoyl]dihydrolipoyl-L-lysine + CO2 (EC 1.2.4.4; 1.2.4.4-RXN)
   enzyme: 3-methyl-2-oxobutanoate dehydrogenase, encoded by V1.0_SCAFFOLD00064.49, V1.0_SCAFFOLD00004.57, V1.0_SCAFFOLD00017.280, V1.0_SCAFFOLD00078.155
   follows step 3
2. an [apo BCAA dehydrogenase E2 protein] N6-S-[2-methylpropanoyl]dihydrolipoyl-L-lysine + coenzyme A => isobutanoyl-CoA + an [apo BCAA dehydrogenase E2 protein] N6-dihydrolipoyl-L-lysine (EC 2.3.1.168; 2.3.1.168-RXN)
   enzyme: dihydrolipoyllysine-residue (2-methylpropanoyl)transferase, encoded by V1.0_SCAFFOLD00045.247
3. an [apo BCAA dehydrogenase E2 protein] N6-dihydrolipoyl-L-lysine + NAD+ <=> a [BCAA dehydrogenase E2 protein] N6-lipoyl-L-lysine + NADH + H+ (EC 1.8.1.4; RXN-7719)
   enzyme: dihydrolipoamide dehydrogenase, encoded by V1.0_SCAFFOLD00014.114, V1.0_SCAFFOLD00064.49, V1.0_SCAFFOLD00005.124, V1.0_SCAFFOLD00003.16

Genes (8): V1.0_SCAFFOLD00064.49, V1.0_SCAFFOLD00004.57, V1.0_SCAFFOLD00017.280, V1.0_SCAFFOLD00078.155, V1.0_SCAFFOLD00045.247, V1.0_SCAFFOLD00014.114, V1.0_SCAFFOLD00005.124, V1.0_SCAFFOLD00003.16

Identifier: PWY-5046
Synonyms: branched-chain α-keto acid dehydrogenase system; branched-chain α-keto acid dehydrogenase complex; branched-chain 2-oxo acid dehydrogenase complex; branched-chain 2-oxo acid dehydrogenase system
Pathway class: Respiration
Evidence in the reference record: computational

Summary (from the reference record of this pathway):
General information: Branched-chain α-keto acid dehydrogenase, also known as BCKDH, is a mitochondrial multienzyme complex that catalyzes the oxidative decarboxylation of branched-chain α-keto acids, which are the result of the deamination of branched-chain amino acids, such as L-leucine, L-isoleucine and L-valine (see superpathway of leucine, valine, and isoleucine biosynthesis). BCKDH is composed of three catalytic units: (i) a branched-chain α-keto acid decarboxylase, also refered to as E1 subunit (EC 1.2.4.4). This subunit is itself composed of two types of subunits: E1α and E1β; (ii) a dihydrolipoyl transacylase, E2 (EC 2.3.1.168), which was shown to form a 24-mer core with octagonal symmetry [PMID 10933498]; and (iii) a dihydrolipoyl dehydrogenase E3 (EC 1.8.1.4).
